Inositol phosphate metabolism in unclassified Lachnospiraceae (metagenomic species pangenome msp_1405)
Subsystem of Gut microbiome atlas model msp_1405, a genome-scale metabolic model of unclassified Lachnospiraceae (metagenomic species pangenome msp_1405). It holds 6 reactions.
The model file names no subsystems; reactions are grouped by the subsystem or pathway that their identifiers have in BiGG, VMH, KEGG or MetaCyc, so a group may be only a fragment of its pathway.

1. myo-Inositol 1-phosphate phosphahydrolase, EC 3.1.3.25
   H2O + Inositol 1-phosphate -> Phosphate + H+ + L-Inositol  (cytosol)

2. myo-Inositol 4-phosphate phosphahydrolase, EC 3.1.3.25
   H2O + Inositol 4-phosphate -> Phosphate + H+ + L-Inositol  (cytosol)

3. 2,4,6/3,5-Pentahydroxycyclohexanone hydro-lyase, EC 4.2.1.44
   2-Inosose -> H2O + DKDI  (cytosol)

4. rxn12147, EC 3.7.1.-, 3.7.1.22
   H2O + DKDI -> H+ + 5-Deoxy glucuronic acid  (cytosol)

5. rxn12146, EC 5.3.1.-
   5-Deoxy glucuronic acid <-> DKH  (cytosol)

6. ATP:5-dehydro-2-deoxy-D-gluconate 6-phosphotransferase, EC 2.7.1.92
   ATP + 5-Dehydro-2-deoxy-D-gluconate -> ADP + DKHP  (cytosol)